Carbohydrate-active enzymes of one genome, by CAZy family (locus or protein name [GenBank protein]).
Glycoside Hydrolases (GH) in 21 proteins; GlycosylTransferases (GT) in 33 proteins; Polysaccharide Lyases (PL) in 2 proteins; Carbohydrate Esterases (CE) in 3 proteins; Carbohydrate-Binding Modules (CBM) in 8 proteins

GH1 (2): SAK_0916 [ABA44523.1]; SAK_1188 [ABA46161.1]
GH2 (1): SAK_0824 [ABA46008.1]
GH3 (1): SAK_0831 [ABA45817.1]
GH13 (3): SAK_1883 (DexB) [ABA44448.1]; SAK_0258 [ABA45066.1]; SAK_0834 [ABA45927.1]
GH23 (1): SAK_1158 [ABA45099.1]
GH25 (2): SAK_0653 [ABA45123.1]; SAK_0881 [ABA45331.1]
GH32 (1): SAK_1703 (ScrB) [ABA46017.1]
GH33 (1): SAK_1891 (partial) [ABA45464.1]
GH36 (1): SAK_0535 [ABA44757.1]
GH73 (4): SAK_1870 [ABA44931.1]; SAK_0761 (partial) [ABA45507.1]; SAK_0144 [ABA45784.1]; SAK_0647 [ABA46334.1]
GH77 (1): SAK_1473 (MalQ) [ABA45998.1]
GT1 (2): SAK_0800 (CylJ) [ABA44423.1]; SAK_1257+SAK_1256 (CpsF) [ABA44663.1]
GT2 (11): SAK_1509 [ABA44584.1]; SAK_1488 [ABA44709.1]; SAK_1570 [ABA44901.1]; SAK_1450 [ABA45062.1]; SAK_1254 (CpsI) [ABA45094.1]; SAK_1446 [ABA45107.1]; SAK_0498 [ABA45142.1]; SAK_1457 [ABA45149.1]; SAK_1449 [ABA45216.1]; SAK_1456 [ABA46004.1]; SAK_1253 [ABA46211.1]
GT4 (5): SAK_0836 [ABA44562.1]; SAK_1445 [ABA44660.1]; SAK_0835 [ABA45185.1]; SAK_1458 (rgpaC) [ABA45728.1]; SAK_1481 [ABA46208.1]
GT5 (1): SAK_0979 (GlgA) [ABA45078.1]
GT8 (5): SAK_0936 [ABA45368.1]; SAK_1491 [ABA45409.1]; SAK_1489 [ABA45812.1]; SAK_1490 [ABA46241.1]; SAK_1480 [ABA45284.1]
GT28 (1): SAK_0578 (MurG) [ABA45335.1]
GT35 (1): SAK_1472 (GlgP) [ABA46020.1]
GT51 (3): SAK_0370 [ABA45033.1]; SAK_2005 (pbp2A) [ABA45239.1]; SAK_0222 [ABA45670.1]
GT101 (1): SAK_1487 [ABA44703.1]
GT113 (1): SAK_1492 [ABA45899.1]
GT119 (2): SAK_0886 [ABA44426.1]; SAK_0706 [ABA45559.1]
PL12 (1): SAK_1865 (fragment) [ABA45675.1]
CE4 (1): SAK_0948 [ABA45736.1]
CE7 (1): SAK_0074 [ABA44936.1]
CE9 (1): SAK_0338 (NagA) [ABA45269.1]
CBM41+CBM41+CBM48+GH13 (1): SAK_1302 [ABA44447.1]
CBM41+CBM48+GH13 (1): SAK_0975 (PulA) [ABA44603.1]
CBM48+GH13 (1): SAK_0976 (GlgB) [ABA44706.1]
CBM50 (2): SAK_0762 [ABA45361.1]; SAK_2106 [ABA45710.1]
CBM70+PL8 (1): SAK_1284 (HylB) [ABA45106.1]

This is Streptococcus agalactiae A909.